Lipoprotein biosynthesis (diacylglyceryl transfer) in Novosphingobium piscinae

Class: Protein modification. Proteins placed by automatic annotation (unreviewed entries).

Member: phosphatidylglycerol--prolipoprotein diacylglyceryl transferase (EC 2.5.1.145). Genes: lgt (H7F53_15860, A0A7X1G0Z6)
  L-cysteinyl-[prolipoprotein] + a 1,2-diacyl-sn-glycero-3-phospho-(1'-sn-glycerol) = an S-1,2-diacyl-sn-glyceryl-L-cysteinyl-[prolipoprotein] + sn-glycerol 1-phosphate + H(+) [RHEA:56712]
